UDP-alpha-D-xylose biosynthesis in Sarcophilus harrisii

Class: Nucleotide-sugar biosynthesis. Proteins placed by automatic annotation (unreviewed entries).

Sub-pathway: UDP-alpha-D-xylose from UDP-alpha-D-glucuronate
Step 1 of 1: UDP-glucuronate decarboxylase (EC 4.1.1.35). Genes: UXS1 (G3W9B2)
  UDP-alpha-D-glucuronate + H(+) = UDP-alpha-D-xylose + CO2 [RHEA:23916]
